IMP biosynthesis via salvage pathway in Tolypocladium paradoxum

Class: Purine metabolism. Proteins placed by automatic annotation (unreviewed entries).

Other members. Genes: TPAR_01271 (A0A2S4L816)
